Glycerophospholipid metabolism in Geothermobacter ehrlichii

Class: Membrane lipid metabolism. Proteins placed by automatic annotation (unreviewed entries).

Member: glycerol-3-phosphate dehydrogenase [NAD(P)(+)] (EC 1.1.1.94); glycerol-3-phosphate dehydrogenase (NAD(+)) (EC 1.1.1.8). Genes: gpsA (EDC39_10978, A0A5D3WKK2)
  sn-glycerol 3-phosphate + NAD(+) = dihydroxyacetone phosphate + NADH + H(+) [RHEA:11092]
  sn-glycerol 3-phosphate + NADP(+) = dihydroxyacetone phosphate + NADPH + H(+) [RHEA:11096]
